Alternate Carbon Metabolism in Neptunomonas phycophila CECT 8716
Subsystem of EMBL GEMs Neptunomonas phycophila CECT 8716, a genome-scale metabolic model of Neptunomonas phycophila CECT 8716. It holds 79 reactions and 63 genes.
The model file names no subsystems; reactions are grouped by the subsystem or pathway that their identifiers have in BiGG, VMH, KEGG or MetaCyc, so a group may be only a fragment of its pathway.

- H2O + 2-Hydroxyhepta-2-4-dienedioate → 2,4-Dihydroxyhept-2-enedioate in the cytosol. 2hh24dd hydratase, encoded by WP_075173213.1.
- 2,4-Dihydroxyhept-2-enedioate → Pyruvate + Succinic semialdehyde in the cytosol. 2,4-dihydroxyhept-2-ene-1,7-dioic acid aldolase (EC 4.1.2.52), no gene assigned.
- Methylisocitrate ⇌ Pyruvate + Succinate in the cytosol. Methylisocitrate lyase (EC 4.1.3.30), encoded by prpB.
- Succinyl-CoA + 3-Methylbutanoic acid ⇌ Succinate + Isovaleryl-CoA in the cytosol. 3-oxoacid CoA-transferase (Succinyl-CoA: 3-methylbutanoate), no gene assigned.
- 4-Methyl-2-oxopentanoate + CoA + Ferredoxin (oxidized form 4:2) ⇌ CO2 + H+ + Isovaleryl-CoA + Ferredoxin (reduced form 4:2) in the cytosol. 4-methyl-2-oxopentaoate dehydrogenase (ferredoxin), no gene assigned.
- Butanal + H2O + Ferredoxin (oxidized form 4:2) ⇌ Butyrate (n-C4:0) + 3 H+ + Ferredoxin (reduced form 4:2) in the cytosol. Butyraldehyde:ferredoxin oxidoreductase, no gene assigned.
- 3-Methyl-2-oxobutanoate + CoA + Ferredoxin (oxidized form 4:2) ⇌ CO2 + H+ + Isobutyryl-CoA + Ferredoxin (reduced form 4:2) in the cytosol. 3-methyl-2-oxobutanoate dehydrogenase (ferredoxin), no gene assigned.
- D-Ribulose 5-phosphate ⇌ D-Arabinose 5-phosphate in the cytosol. Arabinose-5-phosphate isomerase (EC 5.3.1.13), encoded by WP_075172825.1.
- N-acetylmuramate 6-phosphate + H2O → N-Acetyl-D-glucosamine 6-phosphate + D-Lactate in the cytosol. N-acetylmuramate 6-phosphate hydrolase (EC 4.2.1.126), no gene assigned.
- Methanol + NAD+ ⇌ Formaldehyde + H+ + NADH in the cytosol. Alcohol dehydrogenase (methanol) (EC 1.1.1.244), encoded by WP_075173172.1.
- D-Glyceraldehyde + H+ + NADH ⇌ Glycerol + NAD+ in the cytosol. Alcohol dehydrogenase (glycerol) (EC 1.1.1.72), encoded by FLM49_RS06445 or WP_075172712.1.
- Glycerol + NAD+ → Dihydroxyacetone + H+ + NADH in the cytosol. Glycerol dehydrogenase (EC 1.1.1.6), encoded by FLM49_RS12700.
- ATP + Glycerol → ADP + Glycerol 3-phosphate + H+ in the cytosol. Glycerol kinase (EC 2.7.1.30), encoded by glpK.
- Glycerol 3-phosphate + NADP+ ⇌ Dihydroxyacetone phosphate + H+ + NADPH in the cytosol. Glycerol-3-phosphate dehydrogenase (NADP) (EC 1.1.1.94), encoded by FLM49_RS07360.
- Dihydroxyacetone phosphate + H2O → Dihydroxyacetone + Phosphate in the cytosol. Alkaline phosphatase (EC 3.1.3.2), encoded by WP_075172009.1.
- NAD+ + Butanol ⇌ Butanal + H+ + NADH in the cytosol. Alcohol dehydrogenase (butanol) (EC 1.1.1, 1.1.1.-), encoded by WP_075172712.1 or WP_075173172.1.
- H2O + NAD+ + Phenylacetaldehyde ⇌ 2 H+ + NADH + Phenylacetic acid in the cytosol. Aldehyde dehydrogenase (phenylacetaldehyde, NAD) (EC 1.2.1.5), encoded by WP_075173661.1.
- H2O + NADP+ + Propanal → 2 H+ + NADPH + Propionate (n-C3:0) in the cytosol. Aldehyde dehydrogenase (propanal, NADP), encoded by exaC.
- ATP + CoA + Propionate (n-C3:0) → ADP + Phosphate + Propanoyl-CoA in the cytosol. Acetate-CoA ligase (ADP-forming) (EC 6.2.1.13), encoded by WP_075171259.1.
- H2O + Oxaloacetate + Propanoyl-CoA → 2-Methylcitrate + CoA + H+ in the cytosol. 2-methylcitrate synthase (EC 2.3.3.5), encoded by prpC.
- 2-Methylcitrate → Cis-2-Methylaconitate + H2O in the cytosol. 2-methylcitrate dehydratase (EC 4.2.1.79), no gene assigned.
- Cis-2-Methylaconitate + H2O ⇌ Methylisocitrate in the cytosol. 2-methylisocitrate dehydratase (EC 4.2.1.99), encoded by acnB or WP_075172325.1 or WP_075173891.1.
- D Arabinose ⇌ D-Ribulose in the cytosol. L-fucose isomerase (EC 5.3.1.3), encoded by WP_075171208.1.
- L-Arabinose ⇌ L-Ribulose in the cytosol. L-arabinose isomerase (EC 5.3.1.4), no gene assigned.
- ATP + L-Ribulose → ADP + H+ + L-Ribulose 5-phosphate in the cytosol. L-ribulokinase (L-ribulose) (EC 2.7.1.16), no gene assigned.
- L-Ribulose 5-phosphate ⇌ D-Xylulose 5-phosphate in the cytosol. L-ribulose-phosphate 4-epimerase (EC 5.1.3.4), encoded by WP_075172888.1.
- H2O + Cyclic diguanosine monophosphate → H+ + 5-Phosphoguanylyl(3->5)guanosine in the cytosol. 3,5-cyclic-nucleotide phosphodiesterase, encoded by FLM49_RS01455 or WP_075170999.1 or WP_075171700.1 or FLM49_RS05945 or WP_075172266.1 or WP_075173268.1 or WP_083609888.1 or WP_083610001.1.
- Cytidine + H2O → Cytosine + D-Ribose in the cytosol. Cytidine hydrolase (EC 3.2.2.8), encoded by WP_075174201.1.
- ATP + D-Ribose → ADP + H+ + Alpha-D-Ribose 5-phosphate in the cytosol. Ribokinase (EC 2.7.1.15), encoded by WP_075174200.1.
- ATP + Deoxyribose → 2-Deoxy-D-ribose 5-phosphate + ADP + H+ in the cytosol. Deoxyribokinase (EC 2.7.1.15), encoded by WP_075174200.1.
- 2-Deoxy-D-ribose 5-phosphate → Acetaldehyde + Glyceraldehyde 3-phosphate in the cytosol. Deoxyribose-phosphate aldolase (EC 4.1.2.4), no gene assigned.
- Acetaldehyde + H2O + NAD+ → Acetate + 2 H+ + NADH in the cytosol. Aldehyde dehydrogenase (acetaldehyde, NAD) (EC 1.2.1.5), encoded by FLM49_RS02990 or exaC or WP_075173931.1.
- Acetaldehyde + H2O + NADP+ → Acetate + 2 H+ + NADPH in the cytosol. Aldehyde dehydrogenase (acetaldehyde, NADP) (EC 1.2.1.5), encoded by exaC.
- D-Galactarate → 5-Dehydro-4-deoxy-D-glucarate + H2O in the cytosol. Galactarate dehydratase (EC 4.2.1.42), encoded by garD.
- 5-Dehydro-4-deoxy-D-glucarate → 2-Hydroxy-3-oxopropanoate + Pyruvate in the cytosol. 5-dehydro-4-deoxyglucarate aldolase (EC 4.1.2.20), no gene assigned.
- Hydroxypyruvate ⇌ 2-Hydroxy-3-oxopropanoate in the cytosol. Hydroxypyruvate isomerase (EC 5.3.1.22), encoded by WP_075172360.1.
- 2-Hydroxy-3-oxopropanoate + H+ + NADH ⇌ (R)-Glycerate + NAD+ in the cytosol. Tartronate semialdehyde reductase (EC 1.1.1.60), no gene assigned.
- ATP + D-Galactose ⇌ ADP + Alpha-D-Galactose 1-phosphate + H+ in the cytosol. Galactokinase (EC 2.7.1.6), no gene assigned.
- Alpha-D-Galactose 1-phosphate + UDPglucose ⇌ D-Glucose 1-phosphate + UDPgalactose in the cytosol. UDPglucose--hexose-1-phosphate uridylyltransferase (EC 2.7.7.12), no gene assigned.
- Maltopentaose + Phosphate ⇌ D-Glucose 1-phosphate + Maltotetraose in the cytosol. Maltodextrin phosphorylase (maltopentaose) (EC 2.4.1.1), no gene assigned.
- Maltohexaose + Phosphate ⇌ D-Glucose 1-phosphate + Maltopentaose in the cytosol. Maltodextrin phosphorylase (maltohexaose) (EC 2.4.1.1), no gene assigned.
- Maltoheptaose + Phosphate ⇌ D-Glucose 1-phosphate + Maltohexaose in the cytosol. Maltodextrin phosphorylase (maltoheptaose) (EC 2.4.1.1), no gene assigned.
- D-Glucose 1-phosphate ⇌ D-Glucose 6-phosphate in the cytosol. Phosphoglucomutase (EC 5.4.2.5), encoded by WP_075173146.1 or WP_075173401.1 or WP_075174204.1.
- H2O + Maltotetraose → D-Glucose + Maltotriose in the cytosol. Maltodextrin glucosidase (maltotetraose), no gene assigned.
- H2O + Maltotriose → D-Glucose + Maltose in the cytosol. Maltodextrin glucosidase (maltotriose) (EC 3.2.1.20), no gene assigned.
- Trehalose ⇌ Maltose in the cytosol. Maltose trehalose isomerase (EC 5.4.99.16), encoded by WP_075172571.1.
- UDPglucose ⇌ UDPgalactose in the cytosol. UDPglucose 4-epimerase (EC 5.1.3.2), encoded by galE or WP_075173771.1.
- D-Glucarate → 5-Dehydro-4-deoxy-D-glucarate + H2O in the cytosol. Glucarate dehydratase (EC 4.2.1.40), encoded by WP_075173659.1.
- ATP + D-Gluconate → 6-Phospho-D-gluconate + ADP + H+ in the cytosol. Gluconokinase (EC 2.7.1.12), encoded by WP_075173260.1.
- D-Glucuronate ⇌ D-Fructuronate in the cytosol. Glucuronate isomerase (D-glucuronate) (EC 5.3.1.12), no gene assigned.
- D-Mannonate + NAD+ ⇌ D-Fructuronate + H+ + NADH in the cytosol. Mannonate oxidoreductase (EC 1.1.1.57), encoded by FLM49_RS05140.
- ATP + D-Mannose → ADP + H+ + D-Mannose 6-phosphate in the cytosol. Hexokinase (D-mannose:ATP) (EC 2.7.1.7), no gene assigned.
- D-Mannose 1-phosphate ⇌ D-Mannose 6-phosphate in the cytosol. Phosphomannomutase (EC 5.4.2.8), encoded by WP_075174226.1.
- ATP + D-Fructose → ADP + D-Fructose 6-phosphate + H+ in the cytosol. Hexokinase (D-fructose:ATP) (EC 2.7.1.4), encoded by WP_075174056.1.
- H+ + Hydroxypyruvate + NADH → (R)-Glycerate + NAD+ in the cytosol. Hydroxypyruvate reductase (NADH) (EC 1.1.1.81), encoded by WP_075172085.1 or WP_075173610.1.
- Myo-Inositol + NADP+ ⇌ H+ + NADPH + 2-Inosose in the cytosol. Ketoinositol reductase, encoded by iolG.
- H2O + Lactose → D-Galactose + D-Glucose in the periplasm. B-galactosidase (EC 3.2.1.23), no gene assigned.
- H2O + L-Lactaldehyde + NAD+ → 2 H+ + L-Lactate + NADH in the cytosol. Lactaldehyde dehydrogenase (EC 1.2.1.22), encoded by FLM49_RS02990.
- H+ + L-Lactaldehyde + NADH ⇌ (S)-Propane-1,2-diol + NAD+ in the cytosol. Lacaldehyde reductase (S-propane-1,2-diol forming) (EC 1.1.1.77), encoded by FLM49_RS06605 or WP_075172712.1.
- Succinyl-CoA → (R)-Methylmalonyl-CoA in the cytosol. Methylmalonyl-CoA mutase (EC 5.4.99.2), encoded by FLM49_RS10585.
- (R)-Methylmalonyl-CoA ⇌ (S)-Methylmalonyl-CoA in the cytosol. Methylmalonyl-CoA epimerase (EC 5.1.99.1), encoded by WP_075172931.1.
- H+ + (S)-Methylmalonyl-CoA → CO2 + Propanoyl-CoA in the cytosol. Methylmalonyl-CoA decarboxylase (EC 4.1.1.9), no gene assigned.
- D-Mannonate → 2-Dehydro-3-deoxy-D-gluconate + H2O in the cytosol. D-mannonate hydrolyase (EC 4.2.1.8), no gene assigned.
- 2-Dehydro-3-deoxy-D-gluconate + ATP → 2-Dehydro-3-deoxy-D-gluconate 6-phosphate + ADP + H+ in the cytosol. 2-dehydro-3-deoxygluconokinase (EC 2.7.1.45), encoded by WP_075172957.1.
- H+ + NADPH + O2 + Phenylacetyl-CoA → H2O + NADP+ + Ring 1,2-epoxyphenylacetyl-CoA in the cytosol. Ring 1,2-phenylacetyl-CoA epoxidase (NADPH), no gene assigned.
- Ring 1,2-epoxyphenylacetyl-CoA ⇌ 2-oxepin-2(3H)-ylideneacetyl-CoA in the cytosol. Ring 1,2-epoxyphenylacetyl-CoA isomerase (oxepin-CoA forming), encoded by WP_075173732.1.
- 2-oxepin-2(3H)-ylideneacetyl-CoA + 2 H2O + NADP+ → 3-oxo-5,6-dehydrosuberyl-CoA + 2 H+ + NADPH in the cytosol. Oxepin-CoA hydrolase/ 3-oxo-5,6-dehydrosuberyl-CoA semialdehyde dehydrogenase (NADP+), encoded by FLM49_RS09105.
- 3-oxo-5,6-dehydrosuberyl-CoA + CoA → 2,3-dehydroadipyl-CoA + Acetyl-CoA in the cytosol. 3-oxo-5,6-dehydrosuberyl-CoA thiolase (EC 2.3.1.223), encoded by WP_075173431.1 and WP_075173732.1.
- 2,3-dehydroadipyl-CoA + H2O ⇌ (3S)-3-Hydroxyadipyl-CoA in the cytosol. 2,3-dehydroadipyl-CoA hydratase (EC 4.2.1.17), encoded by WP_075172616.1 or WP_075173549.1.
- (3S)-3-Hydroxyadipyl-CoA + NAD+ ⇌ H+ + NADH + 3-Oxoadipyl-CoA in the cytosol. 3-hydroxyadipyl-CoA dehydrogenase (NAD+) (EC 1.1.1.35), no gene assigned.
- 2-Phosphoglycolate + H2O → Glycolate + Phosphate in the cytosol. Phosphoglycolate phosphatase (EC 3.1.3.18), encoded by WP_075171448.1 or WP_075172375.1 or WP_075173420.1 or WP_083609905.1.
- H2O + Trehalose → 2 D-Glucose in the periplasm. Alpha,alpha-trehalase (periplasm) (EC 3.2.1.28), no gene assigned.
- H2O + Uridine → D-Ribose + Uracil in the cytosol. Uridine hydrolase (EC 3.2.2.3), encoded by WP_075174201.1.
- D-Xylose ⇌ D-Xylulose in the cytosol. Xylose isomerase (EC 5.3.1.5), no gene assigned.
- ATP + D-Xylulose → ADP + H+ + D-Xylulose 5-phosphate in the cytosol. Xylulokinase (EC 2.7.1.17), encoded by WP_075171577.1.
- Gamma-glutamyl-gamma-butyraldehyde + H2O + NADP+ ⇌ Gamma-glutamyl-gamma aminobutyric acid + 2 H+ + NADPH in the cytosol. Gamma-glutamyl-gamma aminobutyric acid dehydrogenase (EC 1.2.1.-), encoded by FLM49_RS02990.
- Gamma-glutamyl-gamma aminobutyric acid + H2O → 4-Aminobutanoate + L-Glutamate in the cytosol. Gamma-glutamyl-gamma-aminobutyric acid hydrolase (EC 3.5.1.94), no gene assigned.
- ATP + L-Glutamate + Putrescine → ADP + Gamma-glutamyl-putrescine + H+ + Phosphate in the cytosol. Gamma glutamyl putrescine synthase (EC 6.3.1.11), encoded by WP_075171215.1.
- Gamma-glutamyl-putrescine + H2O + O2 → Gamma-glutamyl-gamma-butyraldehyde + Hydrogen peroxide + Ammonium in the cytosol. Gamma glutamyl putrescine oxidase, encoded by WP_075171219.1.

Genes: WP_075173213.1, WP_075172825.1, WP_075171259.1, WP_075173172.1, FLM49_RS06445, WP_075172712.1, WP_075173661.1, FLM49_RS02990, exaC, WP_075173931.1, WP_075172009.1, WP_075171208.1, FLM49_RS01455, WP_075170999.1, WP_075171700.1, FLM49_RS05945, WP_075172266.1, WP_075173268.1, WP_083609888.1, WP_083610001.1, WP_075174201.1, WP_075172957.1, WP_075172616.1, WP_075173549.1, WP_075174200.1, FLM49_RS07360, garD, WP_075171219.1, WP_075171215.1, WP_075173659.1, FLM49_RS12700, glpK, WP_075173260.1, WP_075174056.1, WP_075172360.1, WP_075172085.1, WP_075173610.1, iolG, FLM49_RS06605, FLM49_RS05140, prpB, prpC, acnB, WP_075172325.1, WP_075173891.1, WP_075172931.1, FLM49_RS10585, WP_075172571.1, FLM49_RS09105, WP_075173431.1, WP_075173732.1, WP_075171448.1, WP_075172375.1, WP_075173420.1, WP_083609905.1, WP_075173146.1, WP_075173401.1, WP_075174204.1, WP_075174226.1, WP_075172888.1, galE, WP_075173771.1, WP_075171577.1